Organism: Zea mays
Source: MapMan bin assignment (MapMan store resource 537)

Genes assigned to this bin (2):
- LOC100273613 (putative tetratricopeptide repeat domain containing family protein)
- LOC103639381 (anaphase-promoting complex subunit 6)

MapMan bin: Cell division > cell cycle organisation > metaphase to anaphase transition > Anaphase-Promoting Complex/Cyclosome (APC/C)-dependent ubiquitination > APC/C E3 ubiquitin protein ligase complex > arc lamp subcomplex > component APC6
Identifier: 13.2.4.1.1.2.2
Parent bin: Cell division > cell cycle organisation > metaphase to anaphase transition > Anaphase-Promoting Complex/Cyclosome (APC/C)-dependent ubiquitination > APC/C E3 ubiquitin protein ligase complex > arc lamp subcomplex
